A KEGG organism pathway
Organism: Ahrensia marina (Prokaryotes > Bacteria > Alphaproteobacteria > Ahrensia)
Derived from the reference map by orthology, which does not show that the pathway is active here.

Reaction sequence 1 (genes listed for only part of it):
1. Pyruvate => (R)-2-Methylmalate. Reaction R07399. No gene is listed for this step.
2. (R)-2-Methylmalate <=> 2-Methylmaleate. (R)-2-Methylmalate <=> 2-Methylmaleate + H2O (R03896, EC 4.2.1.35). Catalysed by 3-isopropylmalate/(R)-2-methylmalate dehydratase large subunit: leuC (ABWH92_05750), leuC (ABWH92_06635), leuC (ABWH92_17935); 3-isopropylmalate/(R)-2-methylmalate dehydratase small subunit: leuD (ABWH92_06630), leuD (ABWH92_06865), leuD (ABWH92_17930).
3. 2-Methylmaleate <=> D-erythro-3-Methylmalate. 2-Methylmaleate + H2O <=> D-erythro-3-Methylmalate (R03898, EC 4.2.1.35). Catalysed by 3-isopropylmalate/(R)-2-methylmalate dehydratase large subunit: leuC; 3-isopropylmalate/(R)-2-methylmalate dehydratase small subunit: leuD.
4. D-erythro-3-Methylmalate <=> 2-Oxobutanoate. 2-Oxobutanoate + CO2 + NADH + H+ <=> D-erythro-3-Methylmalate + NAD+ (R00994, EC 1.1.1.85). Catalysed by 3-isopropylmalate dehydrogenase: leuB (ABWH92_05620).

Further reactions:
  Pyruvate => (S)-2-Acetolactate. (S)-2-Acetolactate + CO2 <=> 2 Pyruvate (R00226, EC 2.2.1.6). Catalysed by acetolactate synthase I/II/III large subunit: ABWH92_04870, ABWH92_11960; acetolactate synthase I/III small subunit: ilvN (ABWH92_11965).
  Propanoyl-CoA + Glyoxylate <=> L-erythro-3-Methylmalyl-CoA (R00934, EC 4.1.3.24). Catalysed by malyl-CoA/(S)-citramalyl-CoA lyase: ABWH92_15240.
  L-erythro-3-Methylmalyl-CoA <=> 2-Methylfumaryl-CoA. L-erythro-3-Methylmalyl-CoA <=> 2-Methylfumaryl-CoA + H2O (R05076, EC 4.2.1.148). Catalysed by 2-methylfumaryl-CoA hydratase: ABWH92_07330.
  Itaconate <=> Itaconyl-CoA. ATP + Itaconate + CoA <=> ADP + Orthophosphate + Itaconyl-CoA (R02404, EC 6.2.1.5). Catalysed by succinyl-CoA synthetase alpha subunit: sucD (ABWH92_07020); succinyl-CoA synthetase beta subunit: sucC (ABWH92_07025).
  (3S)-Citramalyl-CoA <=> Pyruvate. (3S)-Citramalyl-CoA <=> Acetyl-CoA + Pyruvate (R00237, EC 4.1.3.25). Catalysed by malyl-CoA/(S)-citramalyl-CoA lyase: ABWH92_15240.

Name of this pathway: C5-Branched dibasic acid metabolism - Ahrensia marina
KEGG pathway amax00660
Class: Metabolism > Carbohydrate metabolism
